TRNA-queuosine biosynthesis in Janthinobacterium psychrotolerans

Class: tRNA modification. Proteins placed by automatic annotation (unreviewed entries).

Member: preQ1 synthase (EC 1.7.1.13). Genes: queF (ASR47_1002140, A0A1A7BWG5)
  7-aminomethyl-7-carbaguanine + 2 NADP(+) = 7-cyano-7-carbaguanine + 2 NADPH + 3 H(+) [RHEA:13409]
Member: tRNA-guanosine(34) preQ1 transglycosylase (EC 2.4.2.29). Genes: tgt (ASR47_1015113, A0A1A7C5N2)
  7-aminomethyl-7-carbaguanine + guanosine(34) in tRNA = 7-aminomethyl-7-carbaguanosine(34) in tRNA + guanine [RHEA:24104]
Member: S-adenosylmethionine:tRNA ribosyltransferase-isomerase (EC 2.4.99.17). Genes: queA (ASR47_1015114, A0A1A7C6G9)
  7-aminomethyl-7-carbaguanosine(34) in tRNA + S-adenosyl-L-methionine = epoxyqueuosine(34) in tRNA + adenine + L-methionine + 2 H(+) [RHEA:32155]
Member: epoxyqueuosine reductase (EC 1.17.99.6). Genes: queG (ASR47_1003229, A0A1A7BVN9)
  epoxyqueuosine(34) in tRNA + AH2 = queuosine(34) in tRNA + A + H2O [RHEA:32159]
